A KEGG organism pathway
Organism: Devosia rhizoryzae (Prokaryotes > Bacteria > Alphaproteobacteria > Devosia)
The steps and any description are KEGG's general ones. This genome's genes are matched to them by orthology.

## Reaction sequence 1
Step 1: UDP-glucose <=> UDP-alpha-D-galactose (R00291, EC 5.1.3.2). Catalysed by UDP-glucose 4-epimerase: galE (JI748_15205).
Step 2: UDP-alpha-D-galactose <=> UDP-alpha-D-galactofuranose (R00505, EC 5.4.99.9). Catalysed by UDP-galactopyranose mutase: glf (JI748_13375).

## Further reactions
  D-Galactose <=> alpha-D-Galactose (R10619, EC 5.1.3.3). Catalysed by aldose 1-epimerase: JI748_14805.
  2-Dehydro-3-deoxy-D-galactonate => 2-Dehydro-3-deoxy-6-phospho-D-galactonate. ATP + 2-Dehydro-3-deoxy-D-galactonate <=> ADP + 2-Dehydro-3-deoxy-6-phospho-D-galactonate (R03387, EC 2.7.1.58). Catalysed by 2-dehydro-3-deoxygalactonokinase: JI748_05865.
  2-Dehydro-3-deoxy-6-phospho-D-galactonate => D-Glyceraldehyde 3-phosphate. 2-Dehydro-3-deoxy-6-phospho-D-galactonate <=> Pyruvate + D-Glyceraldehyde 3-phosphate (R01064, EC 4.1.2.21). Catalysed by 2-dehydro-3-deoxyphosphogalactonate aldolase: JI748_05860.
  D-Galactose => D-Galactono-1,4-lactone. D-Galactose + NAD+ <=> D-Galactono-1,4-lactone + NADH + H+ (R01094, EC 1.1.1.48). Catalysed by D-galactose 1-dehydrogenase: JI748_13590.
  D-Galactose => D-Galactono-1,4-lactone. D-Galactose + NADP+ <=> D-Galactono-1,4-lactone + NADPH + H+ (R01097, EC 1.1.1.48). Catalysed by D-galactose 1-dehydrogenase: JI748_13590.
  Galactan => D-Galactose. Galactan + H2O <=> D-Galactose + Galactan (R01105, EC 3.2.1.23). Catalysed by beta-galactosidase: JI748_05850.
  alpha-D-Galactosyl-(1->3)-1D-myo-inositol <=> D-Galactose + myo-Inositol. alpha-D-Galactosyl-(1->3)-1D-myo-inositol + H2O <=> myo-Inositol + D-Galactose (R01194, EC 3.2.1.22). Catalysed by alpha-galactosidase: JI748_02355.
  Raffinose => Sucrose. Raffinose + H2O <=> D-Galactose + Sucrose (R01103, EC 3.2.1.22). Catalysed by alpha-galactosidase: JI748_02355.
  Sucrose => D-Glucose + D-Fructose. Sucrose + H2O <=> D-Fructose + D-Glucose (R00801, EC 3.2.1.20). Catalysed by alpha-glucosidase: JI748_10740.
  Melibiose => D-Galactose + D-Glucose. Melibiose + H2O <=> D-Galactose + D-Glucose (R01101, EC 3.2.1.22). Catalysed by alpha-galactosidase: JI748_02355.
  Stachyose => D-Galactose + Raffinose. Stachyose + H2O <=> Raffinose + D-Galactose (R03634, EC 3.2.1.22). Catalysed by alpha-galactosidase: JI748_02355.
  D-Gal alpha 1->6D-Gal alpha 1->6D-Glucose => Melibiose + D-Galactose. D-Gal alpha 1->6D-Gal alpha 1->6D-Glucose + H2O <=> D-Galactose + Melibiose (R05549, EC 3.2.1.22). Catalysed by alpha-galactosidase: JI748_02355.
  D-Glucose 1-phosphate <=> UDP-glucose. UTP + D-Glucose 1-phosphate <=> Diphosphate + UDP-glucose (R00289, EC 2.7.7.9). Catalysed by UTP--glucose-1-phosphate uridylyltransferase: galU (JI748_15200).
  D-Glucose 1-phosphate <=> alpha-D-Glucose 6-phosphate (R00959, EC 5.4.2.2). Catalysed by phosphoglucomutase: JI748_03690.
  3-beta-D-Galactosyl-sn-glycerol <=> Glycerol + D-Galactose. 3-beta-D-Galactosyl-sn-glycerol + H2O <=> D-Galactose + Glycerol (R01104, EC 3.2.1.22). Catalysed by alpha-galactosidase: JI748_02355.
  Epimelibiose <=> D-Mannose + D-Galactose. Epimelibiose + H2O <=> D-Mannose + D-Galactose (R01329, EC 3.2.1.22). Catalysed by alpha-galactosidase: JI748_02355.
  Melibiitol <=> D-Sorbitol + D-Galactose. Melibiitol + H2O <=> D-Sorbitol + D-Galactose (R02926, EC 3.2.1.22). Catalysed by alpha-galactosidase: JI748_02355.

The pathway described above: Galactose metabolism - Devosia rhizoryzae
KEGG pathway drh00052
Class: Metabolism > Carbohydrate metabolism

## Modules complete in this genome
  UDP-Galf biosynthesis, UDP-Glc => UDP-Galf (M01004)
